# Cell wall organisation > pectin > rhamnogalacturonan I > modification and degradation > alpha-L-arabinofuranosidase activities > bifunctional alpha-L-arabinofuranosidase and beta-D-xylosidase (ASD)

Organism: Populus trichocarpa
Source: MapMan bin assignment (PLAZA 5.0)

Genes assigned to this bin (2):
- LOC7479632 (alpha-L-arabinofuranosidase 1)
- LOC7464047 (alpha-L-arabinofuranosidase 1)

Identifier: 21.3.2.2.4.1
Parent bin: Cell wall organisation > pectin > rhamnogalacturonan I > modification and degradation > alpha-L-arabinofuranosidase activities
